GDP-alpha-D-mannose biosynthesis in Salix brachista

Class: Nucleotide-sugar biosynthesis. Proteins placed by automatic annotation (unreviewed entries).

Sub-pathway: alpha-D-mannose 1-phosphate from D-fructose 6-phosphate
Step 1 of 2: mannose-6-phosphate isomerase (EC 5.3.1.8). Genes: DKX38_027246 (A0A5N5JBJ5), DKX38_006075 (A0A5N5N285)
  D-mannose 6-phosphate = D-fructose 6-phosphate [RHEA:12356]
Step 2 of 2: phosphomannomutase (EC 5.4.2.8). Genes: DKX38_020918 (A0A5N5K6J0)
  alpha-D-mannose 1-phosphate = D-mannose 6-phosphate [RHEA:11140]

Not placed at a step:
Other members. Genes: DKX38_016302 (A0A5N5L7K4), DKX38_012417 (A0A5N5LND3), DKX38_012033 (A0A5N5LP87), DKX38_009401 (A0A5N5MAF5)
